Organism: Atlantisia rogersi. Proteins placed by automatic annotation (unreviewed entries).

Sub-pathway: AMP from 3',5'-cyclic AMP
Step 1 of 1: 3',5'-cyclic-AMP phosphodiesterase (EC 3.1.4.53). Genes: Pde4d_1 (ATLROG_R05646, A0A7L3WBI7)
  3',5'-cyclic AMP + H2O = AMP + H(+) [RHEA:25277]

Pathway: 3',5'-cyclic AMP degradation (purine metabolism) in Atlantisia rogersi.
